Propanoyl-CoA degradation in Bradyrhizobium jicamae

Class: Metabolic intermediate metabolism. Proteins placed by automatic annotation (unreviewed entries).

Sub-pathway: succinyl-CoA from propanoyl-CoA
Step 1 of 3: propionyl-CoA carboxylase (EC 6.4.1.3). Genes: CQ12_31295 (A0A0R3LVU3)
  propanoyl-CoA + hydrogencarbonate + ATP = (S)-methylmalonyl-CoA + ADP + phosphate + H(+) [RHEA:23720]
